A KEGG organism pathway
Organism: Dasypus novemcinctus (nine-banded armadillo) (Eukaryotes > Animals > Mammals > other Eutheria)
Derived from the reference map by orthology, which does not show that the pathway is active here.

Reactions
- Caffeine => 1,7-Dimethylxanthine. Caffeine + NADPH + Oxygen + H+ <=> 1,7-Dimethylxanthine + NADP+ + Formaldehyde + H2O (R07939, EC 1.14.14.1). Catalysed by cytochrome P450 family 1 subfamily A2: 101424165, 101426385, 101432104.
- 1-Methylxanthine => 1-Methyluric acid. 1-Methylxanthine + H2O + Oxygen <=> 1-Methyluric acid + Hydrogen peroxide (R07942, EC 1.17.3.2). Catalysed by xanthine dehydrogenase/oxidase: XDH (101430447).
- 1,3,7-Trimethyluric acid => 3,6,8-Trimethylallantoin. 1,3,7-Trimethyluric acid + Oxygen + 2 H2O <=> 3,6,8-Trimethylallantoin + CO2 + Hydrogen peroxide (R07981, EC 1.7.3.3). Catalysed by urate oxidase: 101420609.
- 1,7-Dimethylxanthine <=> 5-Acetylamino-6-formylamino-3-methyluracil (R07940, EC 2.3.1.5). Catalysed by arylamine N-acetyltransferase: 101444633.
- 1,7-Dimethylxanthine <=> 1-Methylxanthine (R07943, EC 1.14.14.1). Catalysed by cytochrome P450 family 1 subfamily A2: 101424165, 101426385, 101432104.
- 1,7-Dimethylxanthine <=> 1,7-Dimethyluric acid (R07945, EC 1.14.14.1). Catalysed by cytochrome P450 family 1 subfamily A2: 101424165, 101426385, 101432104.
- 1,7-Dimethylxanthine => 1,7-Dimethyluric acid. 1,7-Dimethylxanthine + Oxygen + H2O <=> 1,7-Dimethyluric acid + Hydrogen peroxide (R07977, EC 1.17.3.2). Catalysed by xanthine dehydrogenase/oxidase: XDH.
- Theobromine => 3,7-Dimethyluric acid. Theobromine + H2O + Oxygen <=> 3,7-Dimethyluric acid + Hydrogen peroxide (R07978, EC 1.17.3.2). Catalysed by xanthine dehydrogenase/oxidase: XDH.
- 7-Methylxanthine => 7-Methyluric acid. 7-Methylxanthine + Oxygen + H2O <=> 7-Methyluric acid + Hydrogen peroxide (R07979, EC 1.17.3.2). Catalysed by xanthine dehydrogenase/oxidase: XDH.

The pathway described above: Caffeine metabolism - Dasypus novemcinctus (nine-banded armadillo)
KEGG pathway dnm00232
Class: Metabolism > Biosynthesis of other secondary metabolites
